Lysine biosynthesis in Geoalkalibacter subterraneus Red1

Genome GCF_000827125.1 (Thermodesulfobacteriota); 8 of 12 orthologous groups present.

- MetL1, Aspartate kinase (COG0527; EC 2.7.2.4): GSUB_RS12345 (WP_040201029.1, 410 aa)
  L-aspartate + ATP = 4-phospho-L-aspartate + ADP
- Asd, Aspartate-semialdehyde dehydrogenase (COG0136; EC 1.2.1.11): GSUB_RS10885 (WP_040200802.1, 346 aa), GSUB_RS13595 (WP_040201287.1, 366 aa)
  L-aspartate 4-semialdehyde + phosphate + NADP(+) = 4-phospho-L-aspartate + NADPH + H(+)
- DapA, 4-hydroxy-tetrahydrodipicolinate synthase (COG0329; EC 4.3.3.7): GSUB_RS03000 (WP_040199133.1, 291 aa)
  L-aspartate 4-semialdehyde + pyruvate = (2S,4S)-4-hydroxy-2,3,4,5-tetrahydrodipicolinate + H2O + H(+)
- DapB, 4-hydroxy-tetrahydrodipicolinate reductase (COG0289; EC 1.17.1.8): GSUB_RS02995 (WP_040199132.1, 267 aa)
  (1) (S)-2,3,4,5-tetrahydrodipicolinate + NAD(+) + H2O = (2S,4S)-4-hydroxy-2,3,4,5-tetrahydrodipicolinate + NADH + H(+). (2) (S)-2,3,4,5-tetrahydrodipicolinate + NADP(+) + H2O = (2S,4S)-4-hydroxy-2,3,4,5-tetrahydrodipicolinate + NADPH + H(+)
- DapD, Tetrahydrodipicolinate N-succinyltransferase (COG2171; EC 2.3.1.117): GSUB_RS14720 (WP_040201473.1, 209 aa)
  (S)-2,3,4,5-tetrahydrodipicolinate + succinyl-CoA + H2O = (S)-2-succinylamino-6-oxoheptanedioate + CoA
- DapF, Diaminopimelate epimerase (COG0253; EC 5.1.1.7): GSUB_RS02280 (WP_200890162.1, 281 aa)
  (2S,6S)-2,6-diaminopimelate = meso-2,6-diaminopimelate
- LysA, Diaminopimelate decarboxylase (COG0019; EC 4.1.1.20): GSUB_RS03005 (WP_040199134.1, 417 aa)
  meso-2,6-diaminopimelate + H(+) = L-lysine + CO2
- LysX, LysW-2-aminoadipate ligase (COG0189; EC 6.3.2.43): GSUB_RS17285 (WP_144402114.1, 233 aa)
  [amino-group carrier protein]-C-terminal-L-glutamate + L-2-aminoadipate + ATP = [amino-group carrier protein]-C-terminal-N-(1,4-dicarboxybutan-1-yl)-L-glutamine + ADP + phosphate + H(+)
Not found in this genome: AbgB (COG1473), ARO8 (COG1167), Lys2b (COG3320), Saccharopine reductase (COG1748)
